# Nucleocytoplasmic transport - Halobaculum magnesiiphilum
KEGG pathway hmp03013
Organism: Halobaculum magnesiiphilum (Prokaryotes > Archaea > Methanobacteriota > Halobaculum)
Genes are placed on KEGG's reference pathway by orthology. The organism may not use every step.
Class: Genetic Information Processing > Translation

[Genes]
* tuf (K6T50_12505): translation elongation factor EF-1 subunit alpha [K03231]
* K6T50_14655: GTP-binding protein [K03231]
* K6T50_08100: hypothetical protein [K07562]
